Gut microbiome atlas model msp_0737: Drug metabolism - other enzymes
Organism: unclassified Clostridiales Family XIII. Incertae Sedis (metagenomic species pangenome msp_0737)
8 reactions.
The model file names no subsystems; reactions are grouped by the subsystem or pathway that their identifiers have in BiGG, VMH, KEGG or MetaCyc, so a group may be only a fragment of its pathway.

- PRPP + 5-FU => PPi + 5-Fluorouridine monophosphate in the cytosol. 5-fluorouridine monophosphate:diphosphate (EC 2.4.2.10), no gene assigned.
- ATP + 5-Fluorouridine <=> ADP + 5-Fluorouridine monophosphate in the cytosol. ATP:5-fluorouridine 5'-phosphotransferase (EC 2.7.1.48), no gene assigned.
- ATP + Floxuridine => ADP + 5-Fluorodeoxyuridine monophosphate in the cytosol. ATP:5-fluorodeoxyuridine 5'-phosphotransferase (EC 2.7.1.21), no gene assigned.
- PRPP + Mercaptopurine <=> PPi + 6-Thioinosine 5'-monophosphate in the cytosol. 6-thioinosine 5'-monophosphate:diphosphate (EC 2.4.2.8), no gene assigned.
- H2O + NAD + 6-Thioinosine 5'-monophosphate <=> NADH + H+ + 6-Thioxanthine 5'-monophosphate in the cytosol. 6-thioinosine 5'-monophosphate:NAD+ oxidoreductase (EC 1.1.1.205), no gene assigned.
- PRPP + 6-Methylmercaptopurine => PPi + 6-Methylthioinosine-5'-monophosphate in the cytosol. 6-methylthiopurine 5'-monophosphate ribonucleotide:diphosphate (EC 2.4.2.8), no gene assigned.
- PRPP + Thioguanine <=> PPi + 6-Thioguanosine monophosphate in the cytosol. 6-thioguanosine monophosphate:diphosphate (EC 2.4.2.8), no gene assigned.
- PPi + AMP + L-Glutamate + H+ + 6-Thioguanosine monophosphate => H2O + ATP + L-Glutamine + 6-Thioxanthine 5'-monophosphate in the cytosol. 6-thioxanthine 5'-monophosphate:L-glutamine amido-ligase (EC 6.3.5.2), no gene assigned.